Measles - Nomascus leucogenys (northern white-cheeked gibbon)
KEGG pathway nle05162
Organism: Nomascus leucogenys (northern white-cheeked gibbon) (Eukaryotes > Animals > Mammals > Primates)
Projected from a reference pathway through KEGG orthologs, so not all of it need apply to this organism.
Class: Human Diseases > Infectious disease: viral

[Interactions and regulation (reference wiring, genes placed by orthology)]
- CD46 binds MSN.
- RIGI activates MAVS.
- MAVS activates TRAF3 and CHUK/IKBKB/IKBKG.
- TRAF3 activates the complex of IKBKE + TBK1.
- The complex of IKBKE + TBK1 activates IRF3 by phosphorylation.
- IRF3 induces expression of IFNA8 group (IFNA8, IFNA2, IFNA6, 100594907 [IFNA], 100595932 [IFNA], 100596946 [IFNA], 100597288 [IFNA], 100597620 [IFNA], 100597957 [IFNA], 100598307 [IFNA]) and IFNB1.
- CHUK/IKBKB/IKBKG activates NFKBIB/NFKBIA.
- IFIH1 activates MAVS.
- NFKB1/RELA induces expression of IFNA8 group and IFNB1.
- TLR2/TLR4 activates MYD88.
- MYD88 activates IRAK1/IRAK4.
- IRAK1/IRAK4 activates TRAF6.
- TRAF6 activates the complex of MAP3K7 + TAB2.
- The complex of MAP3K7 + TAB2 activates CHUK/IKBKB/IKBKG by phosphorylation.
- The complex of MAP3K7 + TAB2 indirectly activates MAPK9/MAPK10/MAPK8.
- MAPK9/MAPK10/MAPK8 activates JUN/FOS.
- JUN/FOS induces expression of IL1A/IL1B, IL6 and IL12A/100579267 [IL12B]/115837257 [IL12B].
- TLR7/TWF2 activates MYD88.
- IRAK1/IRAK4 activates IRF7.
- IRF7 induces expression of IFNA8 group and IFNB1.
- IFNA2 group (IFNA8, IFNA2, IFNA6, IFNB1, 100594907 [IFNA], 100595932 [IFNA], 100596946 [IFNA], 100597288 [IFNA], 100597620 [IFNA], 100597957 [IFNA], 100598307 [IFNA]) activates IFNAR1/IFNAR2.
- IFNAR1/IFNAR2 binds JAK1/TYK2.
- JAK1/TYK2 activates STAT1/STAT2 by phosphorylation.
- STAT1/STAT2 binds IRF9.
- IRF9 induces expression of OAS1/OAS3/OAS2, ADAR, MX1/MX2 and EIF2AK2.
- RACK1 binds IFNAR1/IFNAR2 and STAT1/STAT2.
- TNFAIP3 inhibits TRAF6.
- NFKB1/RELA induces expression of IL1A/IL1B, IL6 and IL12A/100579267 [IL12B]/115837257 [IL12B].
- EIF2AK2 phosphorylates EIF2S1.
- FASLG activates FAS.
- FAS activates FADD.
- FADD activates CASP8.
- CASP8 activates CASP3 and BID.
- BID activates BAX and BAK1.
- RCHY1 inhibits TP53 by ubiquitination.
- TP73 induces expression of BBC3.
- TRADD activates FADD.
- BAD inhibits BCL2 and BCL2L1.
- BCL2 inhibits BAX and BAK1.
- 100580069 [CYC] group (100580069 [CYC], 100598207 [CYC], 100599727 [CYC], 100600457 [CYC], 100603746 [CYC], 100604294 [CYC], 101179576 [CYC]) activates CASP9.
- CASP9 activates CASP3.
- APAF1 activates CASP9.
- CDKN1B inhibits the complex of CCND1 group (CCND1, CCND2, CCND3, CCNE2, CCNE1) + CDK4/CDK6/CDK2.
- IL2 activates IL2RA/IL2RB/IL2RG.
- IL2RA/IL2RB/IL2RG binds JAK1/100603367 [JAK3].
- JAK1/100603367 [JAK3] activates STAT3/100602815 [STAT5A]/100602489 [STAT5B] by phosphorylation.
- CD28 indirectly activates PIK3R3 group (PIK3R3, PIK3R2, PIK3R1, PIK3CD, PIK3CB, PIK3CA).
- PIK3R3 group activates Phosphatidylinositol-3,4,5-trisphosphate.
- Phosphatidylinositol-3,4,5-trisphosphate activates AKT1/AKT2/AKT3.
- AKT1/AKT2/AKT3 inhibits GSK3B by phosphorylation.
- CBLB inhibits PIK3R3 group by ubiquitination.
- SLAMF1 inhibits and represses expression of IL12A/100579267 [IL12B]/115837257 [IL12B].
- FCGR2B inhibits and represses expression of IL12A/100579267 [IL12B]/115837257 [IL12B].

[Genes]
- PIK3CD (100580872): phosphatidylinositol 4,5-bisphosphate 3-kinase catalytic subunit delta isoform isoform X1 [K00922; EC 2.7.1.153]
- PIK3CB (100584384): phosphatidylinositol 4,5-bisphosphate 3-kinase catalytic subunit beta isoform isoform X1 [K00922; EC 2.7.1.153]
- PIK3CA (100588218): phosphatidylinositol 4,5-bisphosphate 3-kinase catalytic subunit alpha isoform [K00922; EC 2.7.1.153]
- APAF1 (100590369): apoptotic protease-activating factor 1 isoform X1 [K02084]
- CDK4 (100594967): cyclin-dependent kinase 4 [K02089; EC 2.7.11.22]
- CDK6 (100602542): cyclin-dependent kinase 6 [K02091; EC 2.7.11.22]
- BAD (101178725): bcl2-associated agonist of cell death [K02158]
- BAX (100593013): apoptosis regulator BAX isoform X1 [K02159]
- BCL2 (100599011): apoptosis regulator Bcl-2 [K02161]
- CASP3 (100585064): caspase-3 isoform X3 [K02187; EC 3.4.22.56]
- CDK2 (100592796): cyclin-dependent kinase 2 [K02206; EC 2.7.11.22]
- FADD (100607557): FAS-associated death domain protein [K02373]
- NFKB1 (100581655): nuclear factor NF-kappa-B p105 subunit isoform X1 [K02580]
- NFKBIB (100592560): NF-kappa-B inhibitor beta [K02581]
- PIK3R3 (100591270): phosphatidylinositol 3-kinase regulatory subunit gamma isoform X1 [K02649]
- PIK3R2 (100599301): phosphatidylinositol 3-kinase regulatory subunit beta [K02649]
- PIK3R1 (100605788): phosphatidylinositol 3-kinase regulatory subunit alpha isoform X1 [K02649]
- GSK3B (100606885): glycogen synthase kinase-3 beta isoform X1 [K03083; EC 2.7.11.26]
- CSNK2A2 (100588149): casein kinase II subunit alpha' [K03097; EC 2.7.11.1]
- CSNK2A1 (100602220): casein kinase II subunit alpha [K03097; EC 2.7.11.1]
- CSNK2B (100589867): casein kinase II subunit beta [K03115]
- TRADD (100607674): tumor necrosis factor receptor type 1-associated DEATH domain protein isoform X1 [K03171]
- TRAF3 (100606382): TNF receptor-associated factor 3 isoform X1 [K03174]
- TRAF6 (100595327): TNF receptor-associated factor 6 isoform X1 [K03175; EC 2.3.2.27]
- EIF2S1 (100587728): eukaryotic translation initiation factor 2 subunit 1 [K03237]
- EIF3H (100594526): eukaryotic translation initiation factor 3 subunit H [K03247]
- HSPA8 (100579396): heat shock cognate 71 kDa protein [K03283]
- HSPA6 (100579550): heat shock 70 kDa protein 6 [K03283]
- 100594395: heat shock 70 kDa protein 1 [K03283]
- HSPA1L (100605907): heat shock 70 kDa protein 1-like [K03283]
- HSPA1A (115832445): heat shock 70 kDa protein 1A [K03283]
- CD46 (100588200): membrane cofactor protein isoform X7 [K04007]
- FOS (100585899): proto-oncogene c-Fos [K04379]
- IL1A (100587009): interleukin-1 alpha [K04383]
- FASLG (100597719): tumor necrosis factor ligand superfamily member 6 isoform X1 [K04389]
- FAS (100580318): tumor necrosis factor receptor superfamily member 6 isoform X1 [K04390]
- CASP8 (100586183): caspase-8 isoform X1 [K04398; EC 3.4.22.61]
- CASP9 (100597173): caspase-9 isoform X1 [K04399; EC 3.4.22.62]
- TAB2 (100597932): TGF-beta-activated kinase 1 and MAP3K7-binding protein 2 [K04404]
- MAP3K7 (100596471): mitogen-activated protein kinase kinase kinase 7 isoform X1 [K04427; EC 2.7.11.25]
- MAPK9 (100581677): mitogen-activated protein kinase 9 isoform X1 [K04440; EC 2.7.11.24]
- MAPK10 (100602081): mitogen-activated protein kinase 10 isoform X2 [K04440; EC 2.7.11.24]
- MAPK8 (100605285): mitogen-activated protein kinase 8 isoform X1 [K04440; EC 2.7.11.24]
- JUN (100586501): transcription factor AP-1 [K04448]
- TP53 (100583326): cellular tumor antigen p53 [K04451]
- AKT1 (100587109): RAC-alpha serine/threonine-protein kinase [K04456; EC 2.7.11.1]
- AKT2 (100587864): RAC-beta serine/threonine-protein kinase isoform X1 [K04456; EC 2.7.11.1]
- AKT3 (100604331): RAC-gamma serine/threonine-protein kinase isoform X1 [K04456; EC 2.7.11.1]
- CHUK (100596225): inhibitor of nuclear factor kappa-B kinase subunit alpha isoform X1 [K04467; EC 2.7.11.10]
- CCND1 (100605736): G1/S-specific cyclin-D1 [K04503]
- IL1B (100587357): interleukin-1 beta [K04519]
- BCL2L1 (100595330): bcl-2-like protein 1 [K04570]
- STAT3 (100598877): signal transducer and activator of transcription 3 isoform X1 [K04692]
- IRF9 (100602600): interferon regulatory factor 9 [K04693]
- BID (100580571): BH3-interacting domain death agonist [K04726]
- MYD88 (100598173): myeloid differentiation primary response protein MyD88 isoform X2 [K04729]
- IRAK1 (100588136): interleukin-1 receptor-associated kinase 1 isoform X1 [K04730; EC 2.7.11.1]
- IRAK4 (100602648): interleukin-1 receptor-associated kinase 4 isoform X2 [K04733; EC 2.7.11.1]
- NFKBIA (100599351): NF-kappa-B inhibitor alpha [K04734]
- RELA (100588439): transcription factor p65 [K04735]
- IL2RA (100582107): interleukin-2 receptor subunit alpha isoform X1 [K05068]
- IL2RB (100581366): interleukin-2 receptor subunit beta [K05069]
- IL2RG (100585758): cytokine receptor common subunit gamma isoform X1 [K05070]
- IFNAR1 (100583382): interferon alpha/beta receptor 1 [K05130]
- IFNAR2 (100599809): interferon alpha/beta receptor 2 isoform X1 [K05131]
- TLR7 (100585813): toll-like receptor 7 [K05404]
- IL6 (100586527): interleukin-6 isoform X2 [K05405]
- IL12A (100603245): interleukin-12 subunit alpha isoform X1 [K05406]
- TBK1 (100582856): serine/threonine-protein kinase TBK1 [K05410; EC 2.7.11.10]
- IRF3 (100603099): interferon regulatory factor 3 isoform X1 [K05411]
- 100594907: interferon alpha-1/13 [K05414]
- IFNA8 (100595254): interferon alpha-8 [K05414]
- IFNA2 (100595585): interferon alpha-2 [K05414]
- 100595932: interferon alpha-1/13 [K05414]
- IFNA6 (100596272): interferon alpha-6 [K05414]
- 100596946: interferon alpha-5 [K05414]
- 100597288: interferon alpha-14 [K05414]
- 100597620: interferon alpha-4 [K05414]
- 100597957: interferon alpha-10-like [K05414]
- 100598307: interferon alpha-10 [K05414]
- IFNB1 (100598986): interferon beta [K05415]
- 100579267: interleukin-12 subunit beta [K05425]
- 115837257: interleukin-12 subunit beta-like [K05425]
- IL2 (100591126): interleukin-2 [K05429]
- MSN (100601428): moesin [K05763]
- CD3D (100603907): T-cell surface glycoprotein CD3 delta chain isoform X1 [K06450]
- CD3E (100582516): T-cell surface glycoprotein CD3 epsilon chain [K06451]
- CD3G (100582184): T-cell surface glycoprotein CD3 gamma chain isoform X1 [K06452]
- CD28 (100605914): T-cell-specific surface glycoprotein CD28 isoform X2 [K06470]
- SLAMF1 (100597501): signaling lymphocytic activation molecule isoform X1 [K06536]
- 100584814: CD209 antigen-like protein 2 [K06563]
- 100604872: CD209 antigen isoform X2 [K06563]
- 100605870: C-type lectin domain family 4 member M isoform X7 [K06563]
- CDKN1B (100589956): cyclin-dependent kinase inhibitor 1B [K06624]
- CCNE2 (100602200): G1/S-specific cyclin-E2 [K06626]
- CCNE1 (100607751): G1/S-specific cyclin-E1 [K06626]
- IKBKB (100588081): inhibitor of nuclear factor kappa-B kinase subunit beta isoform X1 [K07209; EC 2.7.11.10]
- IKBKG (100603768): NF-kappa-B essential modulator isoform X1 [K07210]
- IKBKE (100605137): inhibitor of nuclear factor kappa-B kinase subunit epsilon [K07211; EC 2.7.11.10]
- RAB9A (100590603): ras-related protein Rab-9A [K07899]
- RAB9B (100600680): ras-related protein Rab-9B [K07900]
- 100580069: cytochrome c [K08738]
- 100598207: cytochrome c [K08738]
- 100599727: cytochrome c [K08738]
- 100600457: cytochrome c [K08738]
- 100603746: cytochrome c [K08738]
- 100604294: cytochrome c [K08738]
- 101179576: cytochrome c [K08738]
- IRF7 (100605304): interferon regulatory factor 7 [K09447]
- BBC3 (100588342): bcl-2-binding component 3 isoform X1 [K10132]
- RCHY1 (100592655): RING finger and CHY zinc finger domain-containing protein 1 isoform X1 [K10144; EC 2.3.2.27]
- TP73 (105738061): tumor protein p73 [K10148]
- CCND2 (100585770): G1/S-specific cyclin-D2 [K10151]
- CCND3 (100580170): G1/S-specific cyclin-D3 isoform X1 [K10152]
- TLR2 (100604724): toll-like receptor 2 [K10159]
- TLR4 (100601154): toll-like receptor 4 isoform X1 [K10160]
- TWF2 (100607067): toll-like receptor 9 isoform X1 [K10161]
- 101175807: T-cell receptor beta chain V region [K10785]
- 101176031: T-cell receptor beta chain V region [K10785]
- 101177905: T-cell receptor beta chain V region [K10785]
- 101179555: T-cell receptor beta chain V region [K10785]
- JAK1 (100588162): tyrosine-protein kinase JAK1 isoform X1 [K11217; EC 2.7.10.2]
- 100603367: tyrosine-protein kinase JAK3 isoform X1 [K11218; EC 2.7.10.2]
- TYK2 (100595901): non-receptor tyrosine-protein kinase TYK2 isoform X1 [K11219; EC 2.7.10.2]
- STAT1 (100596344): signal transducer and activator of transcription 1-alpha/beta [K11220]
- STAT2 (100585171): signal transducer and activator of transcription 2 isoform X1 [K11221]
- 100602815: signal transducer and activator of transcription 5A isoform X1 [K11223]
- 100602489: signal transducer and activator of transcription 5B isoform X1 [K11224]
- TNFAIP3 (100600197): tumor necrosis factor alpha-induced protein 3 [K11859; EC 3.4.19.12]
- FCGR2B (101176250): low affinity immunoglobulin gamma Fc region receptor II-b isoform X4 [K12560]
- RIGI (100587393): LOW QUALITY PROTEIN: probable ATP-dependent RNA helicase DDX58 [K12646; EC 5.6.2.6]
- IFIH1 (100597651): interferon-induced helicase C domain-containing protein 1 [K12647; EC 5.6.2.6]
- MAVS (100597283): mitochondrial antiviral signaling protein [K12648]
- ADAR (100607902): double-stranded RNA-specific adenosine deaminase isoform X1 [K12968; EC 3.5.4.37]
- BAK1 (100588483): bcl-2 homologous antagonist/killer isoform X1 [K14021]
- OAS1 (100587554): 2'-5'-oligoadenylate synthase 1 isoform X1 [K14216; EC 2.7.7.84]
- OAS3 (100587890): 2'-5'-oligoadenylate synthase 3 [K14216; EC 2.7.7.84]
- OAS2 (100588209): 2'-5'-oligoadenylate synthase 2 isoform X1 [K14216; EC 2.7.7.84]
- RACK1 (100586801): receptor of activated protein C kinase 1 [K14753]
- MX1 (100596619): interferon-induced GTP-binding protein Mx1 [K14754]
- MX2 (100598774): interferon-induced GTP-binding protein Mx2 [K14754]
- EIF2AK2 (100579484): interferon-induced, double-stranded RNA-activated protein kinase [K16195; EC 2.7.11.1]
- CBLB (100588040): E3 ubiquitin-protein ligase CBL-B isoform X1 [K22517; EC 2.3.2.27]
